Organism: Calothrix PCC 7507, genome GCF_000316575.1 (Cyanobacteriota); 7 of 13 orthologous groups of one pathway present.

- PanB, Ketopantoate hydroxymethyltransferase (COG0413; EC 2.1.2.11): CAL7507_RS01520 (WP_015126650.1, 256 aa)
  (6R)-5,10-methylene-5,6,7,8-tetrahydrofolate + 3-methyl-2-oxobutanoate + H2O = 2-dehydropantoate + (6S)-5,6,7,8-tetrahydrofolate
- PanE, Ketopantoate reductase (COG1893; EC 1.1.1.169): CAL7507_RS16685 (WP_015129659.1, 320 aa)
  (R)-pantoate + NADP(+) = 2-dehydropantoate + NADPH + H(+)
- PanD, Aspartate 1-decarboxylase (COG0853; EC 4.1.1.11): CAL7507_RS10055 (WP_015128356.1, 127 aa)
  L-aspartate + H(+) = beta-alanine + CO2
- PanC, Pantothenate synthetase (pantoate--beta-alanine ligase, AMP-forming) (COG0414; EC 6.3.2.1): CAL7507_RS02525 (WP_015126848.1, 534 aa)
  (R)-pantoate + beta-alanine + ATP = (R)-pantothenate + AMP + diphosphate + H(+)
- CoaBC, Phosphopantothenoylcysteine synthetase (COG0452; EC 4.1.1.36;EC 6.3.2.5): CAL7507_RS19580 (WP_015130228.1, 410 aa)
  N-[(R)-4-phosphopantothenoyl]-L-cysteine + H(+) = (R)-4'-phosphopantetheine + CO2; (R)-4'-phosphopantothenate + L-cysteine + CTP = N-[(R)-4-phosphopantothenoyl]-L-cysteine + CMP + diphosphate + H(+)
- CoaD, Phosphopantetheine adenylyltransferase (COG0669; EC 2.7.7.3): CAL7507_RS03790 (WP_015127101.1, 191 aa)
  (R)-4'-phosphopantetheine + ATP + H(+) = 3'-dephospho-CoA + diphosphate
- CoaE, Dephospho-CoA kinase (COG0237; EC 2.7.1.24): CAL7507_RS19360 (WP_015130184.1, 198 aa)
  3'-dephospho-CoA + ATP = ADP + CoA + H(+)
Not found in this genome: GadA (COG0076), aPPS (COG1701), CoaA (COG1072), PanK (COG5146), PoK (COG1829), CAB4 (COG1019)

Pathway or system: Pantothenate/CoA biosynthesis.
